Cell wall organisation > lignin > monolignol biosynthesis > caffeoyl-CoA 3-O-methyltransferase (CCoA-OMT)
Eragrostis curvula, MapMan bin assignment (PLAZA 5.0)

Identifier: 21.6.1.4
Parent bin: Cell wall organisation > lignin > monolignol biosynthesis

Genes assigned to this bin (19):
EJB05_58064, EJB05_57015, EJB05_48505, EJB05_56394, EJB05_48502, EJB05_57016, EJB05_49488, EJB05_48499, EJB05_49487, EJB05_48503, EJB05_48493, EJB05_44682, EJB05_48495, EJB05_48501, EJB05_48496, EJB05_48497, EJB05_48494, EJB05_46045, EJB05_28452
